# Toll-like receptor signaling pathway - Trachymyrmex septentrionalis
KEGG pathway tsep04620
Organism: Trachymyrmex septentrionalis (Eukaryotes > Animals > Insects > Hymenoptera)
Projected from a reference pathway through KEGG orthologs, so not all of it need apply to this organism.
Only part of this genome's gene assignments is listed here.
Class: Organismal Systems > Immune system

Specific families of pattern recognition receptors are responsible for detecting microbial pathogens and generating innate immune responses. Toll-like receptors (TLRs) are membrane-bound receptors identified as homologs of Toll in Drosophila. Mammalian TLRs are expressed on innate immune cells, such as macrophages and dendritic cells, and respond to the membrane components of Gram-positive or Gram-negative bacteria. Pathogen recognition by TLRs provokes rapid activation of innate immunity by inducing production of proinflammatory cytokines and upregulation of costimulatory molecules. TLR signaling pathways are separated into two groups: a MyD88-dependent pathway that leads to the production of proinflammatory cytokines with quick activation of NF-{kappa}B and MAPK, and a MyD88-independent pathway associated with the induction of IFN-beta and IFN-inducible genes, and maturation of dendritic cells with slow activation of NF-{kappa}B and MAPK.

Interactions and regulation (reference wiring, genes placed by orthology):
* Mtl/Rac1/108749843 [RAC1] activates Pi3K92E/Pi3K21B.
* Pi3K92E/Pi3K21B indirectly activates Akt.
* Akt indirectly activates Rel.
* Myd88 activates Fadd and the complex of pll + tub.
* Fadd activates Dredd.
* The complex of pll + tub activates 108747558 [TRAF6].
* 108747558 [TRAF6] activates 108755419 [MAP3K7].
* 108755419 [MAP3K7] activates IKKbeta, lic and Mkk4/108751454 [MAP2K7] by phosphorylation.
* Mkk4/108751454 [MAP2K7] phosphorylates bsk.
* bsk phosphorylates Jra.
* lic phosphorylates 108748241 [P38].
* 108748241 [P38] activates Jra.
* Myd88 activates 108747558 [TRAF6].
* 108756634 [MAP3K7IP1] binds Tab2 and 108755419 [MAP3K7].
* IKKbeta activates Rel.
* 108747558 [TRAF6] activates 108755419 [MAP3K7].
* Dsor1 phosphorylates rl.
* rl activates Jra.
* Myd88 activates pll.
* tub binds 108747558 [TRAF6].
* tub activates pll by phosphorylation.

Genes:
* Pi3K92E (108750446): phosphatidylinositol-4,5-bisphosphate 3-kinase catalytic subunit alpha/beta/delta [K00922; EC 2.7.1.153]
* Fadd (108750922): FAS-associated death domain protein [K02373]
* Rel (108750731): nuclear factor NF-kappa-B p105 subunit [K02580]
* Pi3K21B (108746411): phosphoinositide-3-kinase regulatory subunit alpha/beta/delta [K02649]
* 108747558: TNF receptor-associated factor 6 [K03175; EC 2.3.2.27]
* Dsor1 (108746680): mitogen-activated protein kinase kinase 1 [K04368; EC 2.7.12.2]
* rl (108756266): mitogen-activated protein kinase 1/3 [K04371; EC 2.7.11.24]
* 108749843: ras-like GTP-binding protein RhoL [K04392]
* Mtl (108750175): ras-related C3 botulinum toxin substrate 1 [K04392]
* Rac1 (108756775): ras-related protein Rac1 [K04392]
* Dredd (108751797): caspase 8 [K04398; EC 3.4.22.61]
* 108756634: TAK1-binding protein 1 [K04403]
* Tab2 (108753613): TAK1-binding protein 2 [K04404]
* 108755419: mitogen-activated protein kinase kinase kinase 7 [K04427; EC 2.7.11.25]
* Mkk4 (108753419): mitogen-activated protein kinase kinase 4 [K04430; EC 2.7.12.2]
* 108751454: mitogen-activated protein kinase kinase 7 [K04431; EC 2.7.12.2]
* lic (108757260): mitogen-activated protein kinase kinase 3 [K04432; EC 2.7.12.2]
* bsk (108751427): mitogen-activated protein kinase 8/9/10 (c-Jun N-terminal kinase) [K04440; EC 2.7.11.24]
* 108748241: p38 MAP kinase [K04441; EC 2.7.11.24]
* Jra (108757147): transcription factor AP-1 [K04448]
* Akt (108755963): RAC serine/threonine-protein kinase [K04456; EC 2.7.11.1]
* Myd88 (108757273): myeloid differentiation primary response protein MyD88 [K04729]
* pll (108749576): interleukin-1 receptor-associated kinase 1 [K04730; EC 2.7.11.1]
* tub (108751756): interleukin-1 receptor-associated kinase 4 [K04733; EC 2.7.11.1]
* 108746225: toll-interacting protein [K05402]
* IKKepsilon (108751295): TANK-binding kinase 1 [K05410; EC 2.7.11.10]
* IKKbeta (108755099): inhibitor of nuclear factor kappa-B kinase subunit beta [K07209; EC 2.7.11.10]
